Pathway: Pyrimidine metabolism - Weissella ceti WS74
KEGG pathway wct00240
Organism: Weissella ceti WS74 (Prokaryotes > Bacteria > Bacilli > Weissella)
Derived from the reference map by orthology, which does not show that the pathway is active here.
Class: Metabolism > Nucleotide metabolism

Pyrimidine deoxyribonucleotide biosynthesis, UDP => dTTP (module M00938, complete in this genome)
Step 1: UDP => dUDP. dUDP + Thioredoxin disulfide + H2O <=> Thioredoxin + UDP (R02018, EC 1.17.4.1). Catalysed by ribonucleoside-diphosphate reductase alpha chain: WS74_0270; ribonucleoside-diphosphate reductase beta chain: WS74_0271.
Step 2: dUDP <=> dUTP. ATP + dUDP <=> ADP + dUTP (R02331, EC 2.7.4.6). Catalysed by nucleoside-diphosphate kinase: WS74_0638.
Step 3: dUTP => dUMP. dUTP + H2O <=> dUMP + Diphosphate (R02100, EC 3.6.1.23). Catalysed by dUTP diphosphatase: WS74_1080.
Step 4: dUMP => dTMP. dUMP + 5,10-Methylenetetrahydrofolate <=> Dihydrofolate + dTMP (R02101, EC 2.1.1.45). Catalysed by thymidylate synthase: WS74_0231.
Step 5: dTMP => dTDP. ATP + dTMP <=> ADP + dTDP (R02094, EC 2.7.4.9). Catalysed by dTMP kinase: WS74_1176.
Step 6: dTDP <=> dTTP. ATP + dTDP <=> ADP + dTTP (R02093, EC 2.7.4.6). Catalysed by nucleoside-diphosphate kinase: WS74_0638.

Pyrimidine ribonucleotide biosynthesis, UMP => UDP/UTP,CDP/CTP (module M00052, complete in this genome)
Step 1: UMP <=> UDP. ATP + UMP <=> ADP + UDP (R00158, EC 2.7.4.22). Catalysed by uridylate kinase: WS74_0758.
Step 2: UDP <=> UTP. ATP + UDP <=> ADP + UTP (R00156, EC 2.7.4.6). Catalysed by nucleoside-diphosphate kinase: WS74_0638.
Step 3: UTP => CTP. ATP + UTP + Ammonia <=> ADP + Orthophosphate + CTP (R00571, EC 6.3.4.2). Catalysed by CTP synthase: WS74_0060. Alternatively: ATP + UTP + L-Glutamine + H2O <=> ADP + Orthophosphate + CTP + L-Glutamate (R00573, EC 6.3.4.2). Catalysed by CTP synthase: WS74_0060.
Step 4: CTP <=> CDP. ATP + CDP <=> ADP + CTP (R00570, EC 2.7.4.6). Catalysed by nucleoside-diphosphate kinase: WS74_0638.

Deoxyribonucleotide biosynthesis, ADP/GDP/CDP/UDP => dATP/dGTP/dCTP/dUTP (module M00053, complete in this genome)
Step 1: ADP => dADP. dADP + Thioredoxin disulfide + H2O <=> Thioredoxin + ADP (R02017, EC 1.17.4.1). Catalysed by ribonucleoside-diphosphate reductase alpha chain: WS74_0270; ribonucleoside-diphosphate reductase beta chain: WS74_0271.
Step 2: dADP => dATP. ATP + dADP <=> ADP + dATP (R01137, EC 2.7.4.6). Catalysed by nucleoside-diphosphate kinase: WS74_0638.
Step 3: New starting compound: GDP => dGDP. dGDP + Thioredoxin disulfide + H2O <=> GDP + Thioredoxin (R02019, EC 1.17.4.1). Catalysed by ribonucleoside-diphosphate reductase alpha chain: WS74_0270; ribonucleoside-diphosphate reductase beta chain: WS74_0271.
Step 4: dGDP => dGTP. ATP + dGDP <=> ADP + dGTP (R01857, EC 2.7.4.6). Catalysed by nucleoside-diphosphate kinase: WS74_0638.
Step 5: New starting compound: CDP => dCDP. dCDP + Thioredoxin disulfide + H2O <=> Thioredoxin + CDP (R02024, EC 1.17.4.1). Catalysed by ribonucleoside-diphosphate reductase alpha chain: WS74_0270; ribonucleoside-diphosphate reductase beta chain: WS74_0271.
Step 6: dCDP <=> dCTP. ATP + dCDP <=> ADP + dCTP (R02326, EC 2.7.4.6). Catalysed by nucleoside-diphosphate kinase: WS74_0638.
Step 7: New starting compound: UDP => dUDP. Reaction R02018 (WS74_0270, WS74_0271), as in step 1 of module M00938.
Step 8: dUDP <=> dUTP. Reaction R02331 (WS74_0638), as in step 2 of module M00938.

De novo pyrimidine biosynthesis, glutamine (+ PRPP) => UMP (module M00051, partly present)
Step 1: L-Glutamine => Carbamoyl phosphate. 2 ATP + L-Glutamine + HCO3- + H2O <=> 2 ADP + Orthophosphate + L-Glutamate + Carbamoyl phosphate (R00575, EC 6.3.5.5). Catalysed by carbamoyl-phosphate synthase large subunit: WS74_0932, WS74_0216; carbamoyl-phosphate synthase small subunit: WS74_0933, WS74_0215.
Step 2: Carbamoyl phosphate => N-Carbamoyl-L-aspartate. Carbamoyl phosphate + L-Aspartate <=> Orthophosphate + N-Carbamoyl-L-aspartate (R01397, EC 2.1.3.2). Catalysed by aspartate carbamoyltransferase catalytic subunit: WS74_0213.
Step 3: N-Carbamoyl-L-aspartate <=> (S)-Dihydroorotate. (S)-Dihydroorotate + H2O <=> N-Carbamoyl-L-aspartate (R01993, EC 3.5.2.3). Catalysed by dihydroorotase: WS74_0214.
Step 4: (S)-Dihydroorotate <=> Orotate. (S)-Dihydroorotate + Fumarate <=> Orotate + Succinate (R01867, EC 1.3.98.1). Catalysed by dihydroorotate dehydrogenase (fumarate): WS74_0890.
Step 5: Orotate + 5-Phospho-alpha-D-ribose 1-diphosphate <=> Orotidine 5'-phosphate. Orotidine 5'-phosphate + Diphosphate <=> Orotate + 5-Phospho-alpha-D-ribose 1-diphosphate (R01870, EC 2.4.2.10). Catalysed by orotate phosphoribosyltransferase: WS74_0218.
Step 6: Orotidine 5'-phosphate => UMP. Orotidine 5'-phosphate <=> UMP + CO2 (R00965, EC 4.1.1.23). Catalysed by orotidine-5'-phosphate decarboxylase: WS74_0217.

Further reactions
  Uracil => UMP. UMP + Diphosphate <=> Uracil + 5-Phospho-alpha-D-ribose 1-diphosphate (R00966, EC 2.4.2.9). Catalysed by uracil phosphoribosyltransferase: WS74_1208; pyrimidine operon attenuation protein / uracil phosphoribosyltransferase: WS74_0934.
  UMP => Uridine. UMP + H2O <=> Uridine + Orthophosphate (R00963, EC 3.1.3.5). Catalysed by 5'-nucleotidase: WS74_0378.
  Uridine => UMP. ATP + Uridine <=> ADP + UMP (R00964, EC 2.7.1.48). Catalysed by uridine kinase: WS74_0495.
  Uridine => UMP. UTP + Uridine <=> UDP + UMP (R00967). Catalysed by uridine kinase: WS74_0495.
  Uridine => UMP. GTP + Uridine <=> GDP + UMP (R00968, EC 2.7.1.48). Catalysed by uridine kinase: WS74_0495.
  Uridine => UMP. ITP + Uridine <=> IDP + UMP (R00970). Catalysed by uridine kinase: WS74_0495.
  Uridine => UMP. dGTP + Uridine <=> dGDP + UMP (R01880). Catalysed by uridine kinase: WS74_0495.
  Uridine => UMP. dTTP + Uridine <=> dTDP + UMP (R02097). Catalysed by uridine kinase: WS74_0495.
  Uridine => UMP. dCTP + Uridine <=> dCDP + UMP (R02327). Catalysed by uridine kinase: WS74_0495.
  Uridine => UMP. dUTP + Uridine <=> dUDP + UMP (R02332). Catalysed by uridine kinase: WS74_0495.
  dUMP => dUDP. ATP + dUMP <=> ADP + dUDP (R02098, EC 2.7.4.9). Catalysed by dTMP kinase: WS74_1176.
  dUMP => Deoxyuridine. dUMP + H2O <=> Deoxyuridine + Orthophosphate (R02102, EC 3.1.3.5). Catalysed by 5'-nucleotidase: WS74_0378.
  Deoxyuridine => dUMP. ATP + Deoxyuridine <=> ADP + dUMP (R02099, EC 2.7.1.21). Catalysed by thymidine kinase: WS74_1213.
  dTMP => Thymidine. dTMP + H2O <=> Thymidine + Orthophosphate (R01569, EC 3.1.3.5). Catalysed by 5'-nucleotidase: WS74_0378.
  Thymidine => dTMP. ATP + Thymidine <=> ADP + dTMP (R01567, EC 2.7.1.21). Catalysed by thymidine kinase: WS74_1213.
  Cytidine => CMP. ATP + Cytidine <=> ADP + CMP (R00513, EC 2.7.1.48). Catalysed by uridine kinase: WS74_0495.
  CMP => Cytidine. CMP + H2O <=> Cytidine + Orthophosphate (R00511, EC 3.1.3.5). Catalysed by 5'-nucleotidase: WS74_0378.
  Cytidine => CMP. UTP + Cytidine <=> UDP + CMP (R00516). Catalysed by uridine kinase: WS74_0495.
  CMP <=> CDP. ATP + CMP <=> ADP + CDP (R00512, EC 2.7.4.25). Catalysed by CMP/dCMP kinase: WS74_0725.
  dCMP => dUMP. dCMP + H2O <=> dUMP + Ammonia (R01663, EC 3.5.4.12). Catalysed by dCMP deaminase: WS74_0230.
  dCMP => Deoxycytidine. dCMP + H2O <=> Deoxycytidine + Orthophosphate (R01664, EC 3.1.3.5). Catalysed by 5'-nucleotidase: WS74_0378.
  dCMP <=> dCDP. ATP + dCMP <=> ADP + dCDP (R01665, EC 2.7.4.25). Catalysed by CMP/dCMP kinase: WS74_0725.
  2'-Deoxy-5-hydroxymethylcytidine-5'-diphosphate => 2'-Deoxy-5-hydroxymethylcytidine-5'-triphosphate. 2'-Deoxy-5-hydroxymethylcytidine-5'-diphosphate + ATP <=> 2'-Deoxy-5-hydroxymethylcytidine-5'-triphosphate + ADP (R00139, EC 2.7.4.6). Catalysed by nucleoside-diphosphate kinase: WS74_0638.
  Deoxycytidine => Deoxyuridine. Deoxycytidine + H2O <=> Deoxyuridine + Ammonia (R02485, EC 3.5.4.5). Catalysed by cytidine deaminase: WS74_0910.
  Cytidine => CMP. GTP + Cytidine <=> GDP + CMP (R00517, EC 2.7.1.48). Catalysed by uridine kinase: WS74_0495.
  Cytidine => CMP. dATP + Cytidine <=> dADP + CMP (R01548). Catalysed by uridine kinase: WS74_0495.
  Cytidine => Uridine. Cytidine + H2O <=> Uridine + Ammonia (R01878, EC 3.5.4.5). Catalysed by cytidine deaminase: WS74_0910.
  Cytidine => CMP. dGTP + Cytidine <=> dGDP + CMP (R02091). Catalysed by uridine kinase: WS74_0495.
  Cytidine => CMP. dCTP + Cytidine <=> dCDP + CMP (R02371). Catalysed by uridine kinase: WS74_0495.
  Cytidine => CMP. dUTP + Cytidine <=> dUDP + CMP (R02372). Catalysed by uridine kinase: WS74_0495.
  2',3'-Cyclic UMP => 3'-UMP. 2',3'-Cyclic UMP + H2O <=> 3'-UMP (R03538, EC 3.1.4.16). Catalysed by 2',3'-cyclic-nucleotide 2'-phosphodiesterase / 3'-nucleotidase: WS74_0946.
  3'-UMP => Uridine. 3'-UMP + H2O <=> Uridine + Orthophosphate (R01877, EC 3.1.3.6). Catalysed by 2',3'-cyclic-nucleotide 2'-phosphodiesterase / 3'-nucleotidase: WS74_0946.
  2',3'-Cyclic CMP => 3'-CMP. 2',3'-Cyclic CMP + H2O <=> 3'-CMP (R03929, EC 3.1.4.16). Catalysed by 2',3'-cyclic-nucleotide 2'-phosphodiesterase / 3'-nucleotidase: WS74_0946.
  3'-CMP => Cytidine. 3'-CMP + H2O <=> Cytidine + Orthophosphate (R02370, EC 3.1.3.6). Catalysed by 2',3'-cyclic-nucleotide 2'-phosphodiesterase / 3'-nucleotidase: WS74_0946.

Modules complete in this genome
  Pyrimidine ribonucleotide biosynthesis, UMP => UDP/UTP,CDP/CTP (M00052)
  Deoxyribonucleotide biosynthesis, ADP/GDP/CDP/UDP => dATP/dGTP/dCTP/dUTP (M00053)
  Pyrimidine deoxyribonucleotide biosynthesis, UDP => dTTP (M00938)
